One subsystem of EMBL GEMs Nocardia otitidiscaviarum NBRC 14405, a genome-scale metabolic model of Nocardia otitidiscaviarum NBRC 14405: 8 reactions and 14 genes.
The model file names no subsystems; reactions are grouped by the subsystem or pathway that their identifiers have in BiGG, VMH, KEGG or MetaCyc, so a group may be only a fragment of its pathway.

1. Alanine racemase, EC 5.1.1.1
   L-Alanine <-> D-Alanine  (cytosol)
   Genes: WP_039810060.1

2. L-alanine transaminase, EC 2.6.1.2
   2-Oxoglutarate + L-Alanine <-> L-Glutamate + Pyruvate  (cytosol)
   Genes: WP_039810150.1 or WP_039816957.1 or FOH10_RS05760 [WP_039819433_1]

3. Aspartate transaminase, EC 2.6.1.1
   2-Oxoglutarate + L-Aspartate <-> L-Glutamate + Oxaloacetate  (cytosol)
   Genes: FOH10_RS33015 [WP_029930227_1] or WP_039808643.1 or WP_039809244.1 or WP_039810150.1 or WP_039810556.1

4. L-asparaginase, EC 3.5.1.38
   L-Asparagine + H2O -> L-Aspartate + Ammonium  (periplasm)

5. L-asparaginase, EC 3.5.1.38
   L-Asparagine + H2O -> L-Aspartate + Ammonium  (cytosol)
   Genes: WP_051037142.1

6. Asparagine synthase (glutamine-hydrolysing), EC 6.3.5.4
   L-Aspartate + ATP + L-Glutamine + H2O -> AMP + L-Asparagine + L-Glutamate + H+ + Diphosphate  (cytosol)
   Genes: WP_039812195.1 or WP_039819309.1

7. L-aspartate oxidase, EC 1.4.3.2
   L-Aspartate + H2O + O2 -> Hydrogen peroxide + Ammonium + Oxaloacetate  (cytosol)
   Genes: WP_039811375.1 or WP_039816868.1

8. L-aspartase, EC 4.3.1.1
   L-Aspartate -> Fumarate + Ammonium  (cytosol)
   Genes: WP_039813098.1

Genes: WP_039810060.1, WP_039810150.1, WP_039816957.1, FOH10_RS05760, WP_051037142.1, WP_039812195.1, WP_039819309.1, WP_039811375.1, WP_039816868.1, WP_039813098.1, FOH10_RS33015, WP_039808643.1, WP_039809244.1, WP_039810556.1

Subsystem: Alanine and Aspartate Metabolism